# C5-Branched dibasic acid metabolism - Paraburkholderia fungorum
KEGG pathway bfn00660
Organism: Paraburkholderia fungorum (Prokaryotes > Bacteria > Betaproteobacteria > Paraburkholderia)
Genes are placed on KEGG's reference pathway by orthology. The organism may not use every step.
Class: Metabolism > Carbohydrate metabolism

Isoleucine biosynthesis, pyruvate => 2-oxobutanoate (module M00535, partly present)
1) Pyruvate => (R)-2-Methylmalate. Reaction R07399. No gene is listed for this step.
2) (R)-2-Methylmalate <=> 2-Methylmaleate. (R)-2-Methylmalate <=> 2-Methylmaleate + H2O (R03896, EC 4.2.1.35). Catalysed by 3-isopropylmalate/(R)-2-methylmalate dehydratase large subunit: leuC (OI25_5306), leuC (OI25_5713), OI25_6700; 3-isopropylmalate/(R)-2-methylmalate dehydratase small subunit: leuD (OI25_5304), leuD (OI25_5714).
3) 2-Methylmaleate <=> D-erythro-3-Methylmalate. 2-Methylmaleate + H2O <=> D-erythro-3-Methylmalate (R03898, EC 4.2.1.35). Catalysed by 3-isopropylmalate/(R)-2-methylmalate dehydratase large subunit: leuC, OI25_6700; 3-isopropylmalate/(R)-2-methylmalate dehydratase small subunit: leuD.
4) D-erythro-3-Methylmalate <=> 2-Oxobutanoate. 2-Oxobutanoate + CO2 + NADH + H+ <=> D-erythro-3-Methylmalate + NAD+ (R00994, EC 1.1.1.85). Catalysed by 3-isopropylmalate dehydrogenase: leuB (OI25_5303).

Further reactions
* Pyruvate => Parapyruvate. Parapyruvate <=> 2 Pyruvate (R00008, EC 4.1.3.17). Catalysed by 4-hydroxy-4-methyl-2-oxoglutarate aldolase: OI25_4796, OI25_7307.
* Pyruvate => (S)-2-Acetolactate. (S)-2-Acetolactate + CO2 <=> 2 Pyruvate (R00226, EC 2.2.1.6). Catalysed by acetolactate synthase I/II/III large subunit: OI25_1560, ilvB (OI25_449), OI25_513, OI25_5515, OI25_7341; acetolactate synthase I/III small subunit: ilvN (OI25_448).
* Propanoyl-CoA + Glyoxylate <=> L-erythro-3-Methylmalyl-CoA (R00934, EC 4.1.3.24). Catalysed by malyl-CoA/(S)-citramalyl-CoA lyase: OI25_5771, OI25_7353.
* Itaconate <=> Itaconyl-CoA. ATP + Itaconate + CoA <=> ADP + Orthophosphate + Itaconyl-CoA (R02404, EC 6.2.1.5). Catalysed by succinyl-CoA synthetase alpha subunit: sucD (OI25_2127); succinyl-CoA synthetase beta subunit: sucC (OI25_2126).
* Itaconyl-CoA <=> Itaconate. Succinyl-CoA + Itaconate <=> Succinate + Itaconyl-CoA (R02407, EC 2.8.3.-). Catalysed by itaconate CoA-transferase: OI25_5772, OI25_7334, OI25_7352.
* (3S)-Citramalyl-CoA <=> Pyruvate. (3S)-Citramalyl-CoA <=> Acetyl-CoA + Pyruvate (R00237, EC 4.1.3.25). Catalysed by malyl-CoA/(S)-citramalyl-CoA lyase: OI25_5771, OI25_7353.
* (S)-2-Methylmalate <=> (3S)-Citramalyl-CoA. Succinyl-CoA + (S)-2-Methylmalate <=> Succinate + (3S)-Citramalyl-CoA (R03154, EC 2.8.3.22). Catalysed by itaconate CoA-transferase: OI25_5772, OI25_7334, OI25_7352.
